1-methylpyrrolinium biosynthesis

Organism: Solanum lycopersicum
Source: TomatoCyc table of 20230103 (computationally predicted pathway/genome database)

Identifier: PWY-5315
Synonyms: nicotine and tropane alkaloids precursor biosynthesis; N-methyl-Δ1-pyrrolinium cation biosynthesis
Pathway class: Alkaloid Biosynthesis
Part of: superpathway of hyoscyamine (atropine) and scopolamine biosynthesis
Expected taxonomic range: Solanaceae
Expected taxonomic range: Solanaceae
References: PMID 15084741, 18567891, 16653064, 10688399, 15604745, 16667438

Summary (from the reference record of this pathway):
N-methylpyrrolinium cation, derived from putrescine, is a major branch-point metabolite in alkaloid metabolism. The medicinal tropane alkaloids hyocyamine and scopolamine, as well as the non-tropane alkaloid nicotine are derived from this intermediate. The fore-mentioned alkaloids generally accumulate in roots of solanaceous plants. Putrescine methyltransferase is the first committed enzyme specific to the biosynthesis of these alkaloids. It diverts the metabolism of putrescine from polyamine synthesis to alkaloid synthesis.

Steps:
1. S-adenosyl-L-methionine + putrescine => H+ + S-adenosyl-L-homocysteine + N-methylputrescine (EC 2.1.1.53; PUTRESCINE-N-METHYLTRANSFERASE-RXN)
   enzyme: putrescine N-methyltransferase, encoded by Solyc06g053510.3, Solyc08g014310.3
2. N-methylputrescine + H2O + dioxygen => N-methylaminobutanal + ammonium + hydrogen peroxide (EC 1.4.3.22; RXN-8244)
   no enzyme is linked to this step in the database
3. N-methylaminobutanal => N-methyl-Δ1-pyrrolinium cation + H2O (RXN-8246; spontaneous)

Genes (2): pmt, Solyc08g014310
